Purine nucleoside salvage in Aureliella helgolandensis

Class: Purine metabolism. Proteins placed by automatic annotation (unreviewed entries).

Other members. Genes: punA_2 (Q31a_30620, A0A518G828), punA_1 (Q31a_30610, A0A518G830)
